Butanoate metabolism - Candidatus Filomicrobium marinum Y
KEGG pathway fiy00650
Organism: Candidatus Filomicrobium marinum Y (Prokaryotes > Bacteria > Alphaproteobacteria > Filomicrobium)
Derived from the reference map by orthology, which does not show that the pathway is active here.
Class: Metabolism > Carbohydrate metabolism

[Reactions]
Acetyl-CoA <=> Acetoacetyl-CoA. 2 Acetyl-CoA <=> CoA + Acetoacetyl-CoA (R00238, EC 2.3.1.9). Catalysed by acetyl-CoA C-acetyltransferase: phbA (BN1229_v1_1522), yqeF (BN1229_v1_1536), fadI (BN1229_v1_3033).
Acetoacetate <=> (R)-3-Hydroxybutanoate. (R)-3-Hydroxybutanoate + NAD+ <=> Acetoacetate + NADH + H+ (R01361, EC 1.1.1.30). Catalysed by 3-hydroxybutyrate dehydrogenase: bdhA (BN1229_v1_3815).
Succinate semialdehyde => Succinate. Succinate semialdehyde + NAD+ + H2O <=> Succinate + NADH + H+ (R00713, EC 1.2.1.16). Catalysed by succinate-semialdehyde dehydrogenase / glutarate-semialdehyde dehydrogenase: gabD (BN1229_v1_3310).
Succinate semialdehyde => Succinate. Succinate semialdehyde + NADP+ + H2O <=> Succinate + NADPH + H+ (R00714, EC 1.2.1.16, 1.2.1.79). Catalysed by succinate-semialdehyde dehydrogenase / glutarate-semialdehyde dehydrogenase: gabD.
Acetoacetyl-CoA <=> Acetoacetate. Acetoacetyl-CoA + Acetate <=> Acetoacetate + Acetyl-CoA (R01359, EC 2.8.3.8). Catalysed by acetate CoA/acetoacetate CoA-transferase alpha subunit: atoD (BN1229_v1_3813); acetate CoA/acetoacetate CoA-transferase beta subunit: atoA (BN1229_v1_3814).
Succinate <=> Fumarate. Quinone + Succinate <=> Hydroquinone + Fumarate (R02164, EC 1.3.5.1). Catalysed by succinate dehydrogenase flavoprotein subunit: sdhA (BN1229_v1_1109); succinate dehydrogenase iron-sulfur subunit: sdhB (BN1229_v1_1114); succinate dehydrogenase cytochrome b subunit: sdhC (BN1229_v1_1107); succinate dehydrogenase membrane anchor subunit: BN1229_v1_1108.
(R)-Malate <=> Pyruvate. (R)-Malate + NAD+ <=> Pyruvate + CO2 + NADH + H+ (R00215, EC 1.1.1.83). Catalysed by tartrate dehydrogenase/decarboxylase / D-malate dehydrogenase: yeaU (BN1229_v1_3525).
Pyruvate => (S)-2-Acetolactate. (S)-2-Acetolactate + CO2 <=> 2 Pyruvate (R00226, EC 2.2.1.6). Catalysed by acetolactate synthase I/II/III large subunit: ilvI (BN1229_v1_2883); acetolactate synthase I/III small subunit: ilvH (BN1229_v1_2886).
Butanoyl-CoA <=> Butanoic acid. Butanoyl-CoA + Acetate <=> Butanoic acid + Acetyl-CoA (R01179, EC 2.8.3.8). Catalysed by acetate CoA/acetoacetate CoA-transferase alpha subunit: atoD; acetate CoA/acetoacetate CoA-transferase beta subunit: atoA.
Crotonoyl-CoA <=> (S)-3-Hydroxybutanoyl-CoA. (S)-3-Hydroxybutanoyl-CoA <=> Crotonoyl-CoA + H2O (R03026, EC 4.2.1.150, 4.2.1.17). Catalysed by enoyl-CoA hydratase: paaF (BN1229_v1_0812), fadB (BN1229_v1_1287); short-chain-enoyl-CoA hydratase: BN1229_v1_0081; 3-hydroxyacyl-CoA dehydrogenase / enoyl-CoA hydratase / 3-hydroxybutyryl-CoA epimerase: BN1229_v1_3032.
(S)-3-Hydroxybutanoyl-CoA <=> Acetoacetyl-CoA. (S)-3-Hydroxybutanoyl-CoA + NAD+ <=> Acetoacetyl-CoA + NADH + H+ (R01975, EC 1.1.1.35). Catalysed by 3-hydroxyacyl-CoA dehydrogenase / enoyl-CoA hydratase / 3-hydroxybutyryl-CoA epimerase: BN1229_v1_3032.
(S)-3-Hydroxybutanoyl-CoA <=> Acetoacetyl-CoA. (S)-3-Hydroxybutanoyl-CoA + NADP+ <=> Acetoacetyl-CoA + NADPH + H+ (R01976, EC 1.1.1.157). Catalysed by 3-hydroxybutyryl-CoA dehydrogenase: BN1229_v1_0810, hbdA (BN1229_v1_1149).
(S)-3-Hydroxybutanoyl-CoA <=> (R)-3-Hydroxybutanoyl-CoA (R03276, EC 5.1.2.3). Catalysed by 3-hydroxyacyl-CoA dehydrogenase / enoyl-CoA hydratase / 3-hydroxybutyryl-CoA epimerase: BN1229_v1_3032.
(R)-3-Hydroxybutanoyl-CoA <=> Acetoacetyl-CoA. (R)-3-Hydroxybutanoyl-CoA + NADP+ <=> Acetoacetyl-CoA + NADPH + H+ (R01977, EC 1.1.1.36). Catalysed by acetoacetyl-CoA reductase: fabG (BN1229_v1_1537).
(R)-3-Hydroxybutanoyl-CoA <=> Crotonoyl-CoA. (R)-3-Hydroxybutanoyl-CoA <=> Crotonoyl-CoA + H2O (R03027, EC 4.2.1.55). Catalysed by 3-hydroxybutyryl-CoA dehydratase: BN1229_v1_0141.
(R)-3-Hydroxybutanoyl-CoA <=> Poly-beta-hydroxybutyrate. n (R)-3-Hydroxybutanoyl-CoA <=> Poly-beta-hydroxybutyrate + n CoA (R04254, EC 2.3.1.304). Catalysed by poly[(R)-3-hydroxyalkanoate] polymerase subunit PhaC: phbC (BN1229_v1_0515), phaC (BN1229_v1_1865).
Poly-beta-hydroxybutyrate <=> (R)-3-((R)-3-Hydroxybutanoyloxy)butanoate. Poly-beta-hydroxybutyrate + H2O <=> Poly[(R)-3-hydroxybutanoate]x + (R)-3-((R)-3-Hydroxybutanoyloxy)butanoate (R05118, EC 3.1.1.75). Catalysed by poly(3-hydroxybutyrate) depolymerase: BN1229_v1_0212, BN1229_v1_1304.

[Compounds on the reference map, across all species]
Pyruvate; Acetyl-CoA; L-Glutamate; 2-Oxoglutarate; Succinate; Succinyl-CoA; Fumarate; Methanol; Butanoyl-CoA; Acetoacetate; Acetone; Succinate semialdehyde; Butanoic acid; Acetoacetyl-CoA; 4-Aminobutanoate; (S)-3-Hydroxy-3-methylglutaryl-CoA; (R)-Malate; Diacetyl; (R)-Acetoin; Crotonoyl-CoA; 4-Hydroxybutanoic acid; (R)-3-Hydroxybutanoate; (S)-3-Hydroxybutanoyl-CoA; Maleic acid; Butanal; (S)-Acetoin; Propan-2-ol; Vinylacetyl-CoA; Glutaconyl-1-CoA; Butanoylphosphate; 2-Hydroxyglutarate; (R,R)-Butane-2,3-diol; (S,S)-Butane-2,3-diol; 2-Hydroxyglutaryl-CoA; (R)-3-Hydroxybutanoyl-CoA; (R)-3-((R)-3-Hydroxybutanoyloxy)butanoate; (S)-2-Acetolactate; 1-Butanol; Poly-beta-hydroxybutyrate; 3-Butynoate; 3-Butyn-1-al; 3-Butyn-1-ol; 4-Hydroxybutyryl-CoA; Methyl acetate; meso-2,3-Butanediol; Propane; Butane

[Related pathways]
Glycolysis / Gluconeogenesis; Citrate cycle (TCA cycle); Alanine, aspartate and glutamate metabolism; Arginine and proline metabolism; Pyruvate metabolism; Vitamin B6 metabolism
